Organism: Oryza brachyantha
Source: MapMan bin assignment (PLAZA 5.0)

Genes assigned to this bin (8):
LOC102716727, OB12G23230, OB12G23250, OB01G16450, OB05G15980, OB11G28040, LOC102704403, LOC102703080

MapMan bin: External stimuli response > toxic compounds > heavy metal > metallothionein
Identifier: 26.7.1.1
Parent bin: External stimuli response > toxic compounds > heavy metal
